Clusters of the STRING functional association network
Organism: Erythranthe guttata

Serine carboxypeptidase, and Beta-galactosidase: A0A022PNX4, A0A022PQX4, A0A022PS60, A0A022PTJ1, A0A022PX73, A0A022PZX7, A0A022Q0W7, A0A022Q5Z5, A0A022QEX1, A0A022QHJ7, A0A022QHQ7, A0A022QJW1, A0A022QR09, A0A022QT96, A0A022QVZ3, A0A022QWS6, A0A022QYX4, A0A022QZE4, A0A022R0B0, A0A022R0E9, A0A022R2K9, A0A022R5S4, A0A022R848, A0A022RAK8, A0A022RB29, A0A022RDF6, A0A022RDG8, A0A022RFM9, A0A022RGF1, A0A022RH17, A0A022RHD0, A0A022RHF0, A0A022RHH5, A0A022RHX8, A0A022RI27, A0A022RKN7, A0A022RKY2, A0A022RL26, A0A022RPM9, A0A022RQ96, A0A022RSK9, A0A022RSN5, A0A022RSN9, A0A022RUI8, A0A022RUK6, A0A022RVM6, A0A022RVM8, A0A022S2J8, A0A022S3C8, A0A022S4Q6
Serine carboxypeptidase, and Beta-galactosidase: A0A022PTJ1, A0A022PX73, A0A022Q5Z5, A0A022QEX1, A0A022QJW1, A0A022QR09, A0A022QVZ3, A0A022QYX4, A0A022R0E9, A0A022R2K9, A0A022R5S4, A0A022R848, A0A022RAK8, A0A022RB29, A0A022RFM9, A0A022RGF1, A0A022RH17, A0A022RHD0, A0A022RHH5, A0A022RHX8, A0A022RI27, A0A022RKN7, A0A022RKY2, A0A022RL26, A0A022RPM9, A0A022RSN5, A0A022RSN9, A0A022RUI8, A0A022RVM6, A0A022RVM8, A0A022S2J8, A0A022S3C8
Beta-galactosidase, and Serine carboxypeptidases, histidine active site: A0A022Q5Z5, A0A022QJW1, A0A022QR09, A0A022QVZ3, A0A022QYX4, A0A022R848, A0A022RAK8, A0A022RB29, A0A022RFM9, A0A022RGF1, A0A022RKY2, A0A022RPM9, A0A022RSN5, A0A022RUI8, A0A022RVM8, A0A022S2J8, A0A022S3C8
Mixed, incl. Beta-galactosidase, and Tropinone reductase: A0A022Q5Z5, A0A022QJW1, A0A022QR09, A0A022QVZ3, A0A022RAK8, A0A022RFM9, A0A022RGF1, A0A022RPM9, A0A022RUI8, A0A022RVM8, A0A022S3C8
Beta-galactosidase, and Glycosyl hydrolases family 9, Asp/Glu active sites: A0A022Q5Z5, A0A022QJW1, A0A022QR09, A0A022QVZ3, A0A022S3C8
Serine carboxypeptidase, and Galactose binding lectin domain: A0A022PTJ1, A0A022PX73, A0A022R0E9, A0A022R2K9, A0A022R5S4, A0A022RHD0, A0A022RHH5, A0A022RHX8, A0A022RI27, A0A022RKN7, A0A022RL26, A0A022RSN9, A0A022RVM6
Serine carboxypeptidase: A0A022R0E9, A0A022RHH5, A0A022RI27, A0A022RSN9, A0A022RVM6
Galactose binding lectin domain, and Serine carboxypeptidase: A0A022PTJ1, A0A022R5S4, A0A022RHD0, A0A022RHX8, A0A022RKN7
Mixed, incl. Carboxypeptidase, and Eukaryotic aspartyl protease: A0A022PNX4, A0A022PQX4, A0A022PS60, A0A022PZX7, A0A022Q0W7, A0A022QHJ7, A0A022QHQ7, A0A022QT96, A0A022QZE4, A0A022R0B0, A0A022RDG8, A0A022RHF0, A0A022RQ96, A0A022RSK9, A0A022RUK6, A0A022S4Q6
Mixed, incl. Serine carboxypeptidases, histidine active site, and Peptidase S28: A0A022PQX4, A0A022PZX7, A0A022Q0W7, A0A022QHQ7, A0A022QT96, A0A022QZE4, A0A022R0B0, A0A022RHF0, A0A022RSK9, A0A022RUK6
Mixed, incl. Peptidase S28, and Peptidase S9A, N-terminal domain: A0A022PQX4, A0A022Q0W7, A0A022QHQ7, A0A022QT96, A0A022RUK6
Serine carboxypeptidases, histidine active site, and Nervous system development: A0A022PZX7, A0A022QZE4, A0A022R0B0, A0A022RHF0, A0A022RSK9
Nucleosomal DNA binding, and RNA-binding protein ZFP36-like: A0A022QCH9, A0A022QTV3, A0A022QXQ0, A0A022R0J9, A0A022R880, A0A022RZ46
Mixed, incl. Fatty acid transmembrane transporter activity, and Positive regulation of oxidoreductase activity: A0A022PUN7, A0A022QR30, A0A022R409, A0A022RAS4, A0A022RHU4, A0A022RZF0
Mixed, incl. Magnesium transporter NIPA, and Interferon gamma signaling: A0A022PN42, A0A022Q5Z2, A0A022Q7P1, A0A022QIB2, A0A022QJ31, A0A022QKC4, A0A022QL59, A0A022QSC9, A0A022QT91, A0A022QV20, A0A022QX18, A0A022QXT1, A0A022RD43, A0A022RFE5, A0A022S3N8
Mixed, incl. Interferon gamma signaling, and Spartin-like: A0A022PN42, A0A022QKC4, A0A022QL59, A0A022QSC9, A0A022QT91, A0A022QX18, A0A022QXT1, A0A022RD43, A0A022RFE5, A0A022S3N8
Spartin-like, and Interferon gamma signaling: A0A022PN42, A0A022QSC9, A0A022QT91, A0A022RD43, A0A022S3N8
Coiled-coil domain-containing protein 90-like, and Magnesium transporter NIPA: A0A022Q5Z2, A0A022Q7P1, A0A022QIB2, A0A022QJ31, A0A022QV20
Cilium assembly, and The RING-variant domain is a C4HC3 zinc-finger like motif found in a number of cellular and viral proteins. Some of these proteins have been shown both in vivo and in vitro to have ubiquitin E3 ligase activity.: A0A022PVK8, A0A022Q9X5, A0A022QDL0, A0A022R941, A0A022RC72, A0A022RMG6
Mixed, incl. CBS domain, and Tetrapeptide transporter, OPT1/isp4: A0A022PRF6, A0A022PUN3, A0A022PVG4, A0A022PXD9, A0A022Q2H3, A0A022Q3W3, A0A022Q5N8, A0A022Q921, A0A022Q9Y8, A0A022QFM8, A0A022QHI6, A0A022QJK6, A0A022QKD3, A0A022QKR7, A0A022QLZ6, A0A022QP18, A0A022QSC8, A0A022QSY1, A0A022QTH0, A0A022QUU0, A0A022QWL5, A0A022QXZ5, A0A022R1N0, A0A022R2C1, A0A022R482, A0A022R4J5, A0A022R4Q0, A0A022R599, A0A022R7R4, A0A022RAP4, A0A022RH29, A0A022RJ38, A0A022RKS7, A0A022RQA8, A0A022RU60, A0A022RV09, A0A022RXP8, A0A022RXW6, A0A022RZ54, A0A022RZ55, A0A022RZB7, A0A022S129, A0A022S2Y0, A0A022S2Y4, A0A022S3L8
Mixed, incl. Chloride channel complex, and Tetrapeptide transporter, OPT1/isp4: A0A022PUN3, A0A022PVG4, A0A022PXD9, A0A022Q2H3, A0A022Q3W3, A0A022Q5N8, A0A022Q921, A0A022Q9Y8, A0A022QKR7, A0A022QP18, A0A022QSC8, A0A022QSY1, A0A022QUU0, A0A022QWL5, A0A022QXZ5, A0A022R1N0, A0A022R2C1, A0A022R482, A0A022R4J5, A0A022R4Q0, A0A022R599, A0A022R7R4, A0A022RAP4, A0A022RJ38, A0A022RKS7, A0A022RQA8, A0A022RV09, A0A022RXP8, A0A022RXW6, A0A022RZ54, A0A022RZ55, A0A022RZB7, A0A022S129, A0A022S2Y0
Chloride channel complex, and Tetrapeptide transporter, OPT1/isp4: A0A022PUN3, A0A022PVG4, A0A022PXD9, A0A022Q3W3, A0A022Q9Y8, A0A022QKR7, A0A022QP18, A0A022QSC8, A0A022QSY1, A0A022QUU0, A0A022QWL5, A0A022QXZ5, A0A022R1N0, A0A022R2C1, A0A022R482, A0A022R4J5, A0A022R4Q0, A0A022R599, A0A022R7R4, A0A022RJ38, A0A022RKS7, A0A022RV09, A0A022RXP8, A0A022RXW6, A0A022RZ55, A0A022RZB7, A0A022S129, A0A022S2Y0
Chloride channel complex, and Asparaginyl endopeptidase: A0A022PXD9, A0A022Q3W3, A0A022Q9Y8, A0A022QKR7, A0A022QP18, A0A022QSC8, A0A022QSY1, A0A022QUU0, A0A022QWL5, A0A022R2C1, A0A022R482, A0A022R4J5, A0A022R4Q0, A0A022R599, A0A022R7R4, A0A022RJ38, A0A022RZB7, A0A022S129, A0A022S2Y0
Chloride channel complex, and Asparaginyl endopeptidase: A0A022Q3W3, A0A022Q9Y8, A0A022QKR7, A0A022QP18, A0A022QSC8, A0A022QWL5, A0A022R2C1, A0A022R482, A0A022R4J5, A0A022R4Q0, A0A022R599, A0A022RZB7, A0A022S129, A0A022S2Y0
Chloride channel complex: A0A022Q9Y8, A0A022QP18, A0A022QSC8, A0A022R482, A0A022R4J5, A0A022R4Q0, A0A022S129, A0A022S2Y0
Tetrapeptide transporter, OPT1/isp4: A0A022QXZ5, A0A022RV09, A0A022RXP8, A0A022RXW6, A0A022RZ55
Mixed, incl. Regulation of isopentenyl diphosphate biosynthetic process, methylerythritol 4-phosphate pathway, and Protein of unknown function DUF2921: A0A022PXX0, A0A022Q302, A0A022RC92, A0A022RHF6, A0A022S389
Mixed, incl. Ion transporter-like, CBS domain, and CBS domain: A0A022PRF6, A0A022QFM8, A0A022QHI6, A0A022QJK6, A0A022QKD3, A0A022QLZ6, A0A022RH29, A0A022RU60, A0A022S2Y4, A0A022S3L8
25S rRNA (uridine-N(3))-methyltransferase BMT5-like, and Coenzyme Q-binding protein COQ10, START domain: A0A022QFM8, A0A022QHI6, A0A022QLZ6, A0A022RU60, A0A022S3L8
Isopenicillin N synthase-like, Fe(2+) 2OG dioxygenase domain: A0A022PR05, A0A022PSI9, A0A022PT78, A0A022PUH3, A0A022PUP4, A0A022PZ16, A0A022PZB5, A0A022Q0N7, A0A022Q1E5, A0A022Q1E9, A0A022Q4Y9, A0A022Q4Z4, A0A022Q4Z8, A0A022Q5X1, A0A022Q7K0, A0A022QBE9, A0A022QBP8, A0A022QC34, A0A022QE86, A0A022QG59, A0A022QGI7, A0A022QI85, A0A022QIN0, A0A022QJM8, A0A022QLZ9, A0A022QMJ0, A0A022QQK0, A0A022QSG0, A0A022QT01, A0A022QTR6, A0A022QVJ0, A0A022QWF1, A0A022QXJ3, A0A022QY92, A0A022QYR8, A0A022QYZ6, A0A022R053, A0A022R0C9, A0A022R2S8, A0A022R3F9, A0A022R4I1, A0A022R4Z3, A0A022R6W8, A0A022R7U8, A0A022RBD5, A0A022RG72, A0A022RH95, A0A022RHU6, A0A022RIV5, A0A022RK47, A0A022RN91, A0A022RQ39, A0A022RQC4, A0A022RR98, A0A022RT74, A0A022RVL2, A0A022RWM4, A0A022RYI1, A0A022S5Y5
Isopenicillin N synthase-like, Fe(2+) 2OG dioxygenase domain: A0A022PR05, A0A022PSI9, A0A022PT78, A0A022PUP4, A0A022PZ16, A0A022Q0N7, A0A022Q1E5, A0A022Q1E9, A0A022Q4Y9, A0A022Q4Z4, A0A022Q4Z8, A0A022Q5X1, A0A022Q7K0, A0A022QBE9, A0A022QBP8, A0A022QC34, A0A022QE86, A0A022QG59, A0A022QGI7, A0A022QI85, A0A022QIN0, A0A022QJM8, A0A022QLZ9, A0A022QMJ0, A0A022QQK0, A0A022QSG0, A0A022QT01, A0A022QTR6, A0A022QVJ0, A0A022QWF1, A0A022QXJ3, A0A022QY92, A0A022QYR8, A0A022R053, A0A022R0C9, A0A022R2S8, A0A022R3F9, A0A022R4I1, A0A022R4Z3, A0A022R7U8, A0A022RBD5, A0A022RG72, A0A022RH95, A0A022RHU6, A0A022RN91, A0A022RQ39, A0A022RQC4, A0A022RR98, A0A022RT74, A0A022RWM4, A0A022RYI1, A0A022S5Y5
Isopenicillin N synthase-like, Fe(2+) 2OG dioxygenase domain: A0A022PR05, A0A022PSI9, A0A022PT78, A0A022PUP4, A0A022PZ16, A0A022Q0N7, A0A022Q1E5, A0A022Q1E9, A0A022Q4Y9, A0A022Q4Z4, A0A022Q4Z8, A0A022Q5X1, A0A022Q7K0, A0A022QBE9, A0A022QBP8, A0A022QC34, A0A022QE86, A0A022QG59, A0A022QGI7, A0A022QI85, A0A022QIN0, A0A022QJM8, A0A022QLZ9, A0A022QQK0, A0A022QSG0, A0A022QT01, A0A022QTR6, A0A022QXJ3, A0A022QY92, A0A022QYR8, A0A022R053, A0A022R0C9, A0A022R2S8, A0A022R3F9, A0A022R4Z3, A0A022RBD5, A0A022RG72, A0A022RH95, A0A022RHU6, A0A022RN91, A0A022RQ39, A0A022RQC4, A0A022RR98, A0A022RT74, A0A022RWM4, A0A022RYI1, A0A022S5Y5
Isopenicillin N synthase-like, Fe(2+) 2OG dioxygenase domain: A0A022PR05, A0A022PT78, A0A022PZ16, A0A022Q0N7, A0A022Q1E9, A0A022Q4Y9, A0A022Q4Z4, A0A022Q4Z8, A0A022Q7K0, A0A022QBE9, A0A022QC34, A0A022QE86, A0A022QGI7, A0A022QI85, A0A022QJM8, A0A022QLZ9, A0A022QSG0, A0A022QT01, A0A022QTR6, A0A022QY92, A0A022R053, A0A022RBD5, A0A022RG72, A0A022RH95, A0A022RHU6, A0A022RN91, A0A022RQ39, A0A022RQC4, A0A022RR98, A0A022RT74, A0A022RWM4
S-glycoside biosynthetic process, and Coumarin biosynthetic process: A0A022PT78, A0A022PZ16, A0A022Q1E9, A0A022Q4Y9, A0A022Q4Z4, A0A022Q7K0, A0A022QBE9, A0A022QE86, A0A022QJM8, A0A022R053, A0A022RQ39, A0A022RQC4, A0A022RR98, A0A022RT74
S-glycoside biosynthetic process, and Coumarin biosynthetic process: A0A022PT78, A0A022PZ16, A0A022Q4Y9, A0A022Q7K0, A0A022QBE9, A0A022QJM8, A0A022RQ39, A0A022RR98
S-glycoside biosynthetic process, and Coumarin biosynthetic process: A0A022Q1E9, A0A022Q4Z4, A0A022QE86, A0A022R053, A0A022RQC4, A0A022RT74
Mixed, incl. Hormone catabolic process, and Coumarin biosynthetic process: A0A022Q0N7, A0A022QC34, A0A022QGI7, A0A022QI85, A0A022QLZ9, A0A022QSG0, A0A022QT01, A0A022QY92, A0A022RBD5, A0A022RG72, A0A022RH95, A0A022RHU6, A0A022RWM4
Hormone catabolic process, and Coumarin biosynthetic process: A0A022QC34, A0A022QGI7, A0A022QI85, A0A022RG72, A0A022RH95, A0A022RHU6
C-20 gibberellin 2-beta-dioxygenase activity, and Coumarin biosynthetic process: A0A022Q0N7, A0A022QLZ9, A0A022QY92, A0A022RBD5, A0A022RWM4
Gibberellin 2-beta-dioxygenase activity, and Gibberellin 20-oxidase activity: A0A022PSI9, A0A022PUP4, A0A022Q1E5, A0A022Q5X1, A0A022QBP8, A0A022QG59, A0A022QIN0, A0A022QQK0, A0A022QXJ3, A0A022QYR8, A0A022R0C9, A0A022R2S8, A0A022R3F9, A0A022R4Z3, A0A022RYI1, A0A022S5Y5
